Organism: Carpinus fangiana
Source: MapMan bin assignment (PLAZA 5.0)

Component MED2/MED29/MED32 (1):
Cfa005022

Component MED3/MED27 (1):
Cfa020027

Component MED5/MED24/MED33 (3):
Cfa006103, Cfa015573, Cfa016988

Component MED14 (1):
Cfa006427

Component MED15 (1):
Cfa001928

Component MED16 (1):
Cfa000415

MapMan bin: RNA biosynthesis > RNA polymerase II-dependent transcription > transcription co-activation > MEDIATOR complex > tail module
Identifier: 15.3.4.4.3
Parent bin: RNA biosynthesis > RNA polymerase II-dependent transcription > transcription co-activation > MEDIATOR complex
Child terms with annotated genes: RNA biosynthesis > RNA polymerase II-dependent transcription > transcription co-activation > MEDIATOR complex > tail module > component MED2/MED29/MED32 (1); RNA biosynthesis > RNA polymerase II-dependent transcription > transcription co-activation > MEDIATOR complex > tail module > component MED3/MED27 (1); RNA biosynthesis > RNA polymerase II-dependent transcription > transcription co-activation > MEDIATOR complex > tail module > component MED5/MED24/MED33 (3); RNA biosynthesis > RNA polymerase II-dependent transcription > transcription co-activation > MEDIATOR complex > tail module > component MED14 (1); RNA biosynthesis > RNA polymerase II-dependent transcription > transcription co-activation > MEDIATOR complex > tail module > component MED15 (1); RNA biosynthesis > RNA polymerase II-dependent transcription > transcription co-activation > MEDIATOR complex > tail module > component MED16 (1)
